Protoheme biosynthesis in Anaerobacillus alkalidiazotrophicus

Class: Porphyrin-containing compound metabolism. Proteins placed by automatic annotation (unreviewed entries).

Member: coproporphyrinogen III oxidase (coproporphyrin-forming) (EC 1.3.3.15). Genes: BKP45_04470 (A0A1S2MB91)
  coproporphyrinogen III + 3 O2 = coproporphyrin III + 3 H2O2 [RHEA:43436]
Member: coproporphyrin ferrochelatase (EC 4.99.1.9). Genes: cpfC (BKP45_04465, A0A1S2MB06)
  Fe-coproporphyrin III + 2 H(+) = coproporphyrin III + Fe(2+) [RHEA:49572]
